# DNA damage response > base excision repair (BER) > methyladenine-DNA glycosylase (MAG)

Organism: Glycine max
Source: MapMan bin assignment (MapMan store resource 533)

Genes assigned to this bin (1):
- LOC100813424 (DNA-3-methyladenine glycosylase)

Identifier: 14.5.3
Parent bin: DNA damage response > base excision repair (BER)
